Ergothioneine biosynthesis in Mycolicibacterium thermoresistibile ATCC 19527

Class: Amino-acid biosynthesis. Proteins placed by automatic annotation (unreviewed entries).

Member: glutamate--cysteine ligase (EC 6.3.2.2). Genes: egtA (KEK_08777, G7CFI4)
  L-cysteine + L-glutamate + ATP = gamma-L-glutamyl-L-cysteine + ADP + phosphate + H(+) [RHEA:13285]
Member: L-histidine N(alpha)-methyltransferase (EC 2.1.1.44). Genes: egtD (KEK_08762, G7CFI1)
  L-histidine + 3 S-adenosyl-L-methionine = hercynine + 3 S-adenosyl-L-homocysteine + 3 H(+) [RHEA:38471]
Member: gamma-glutamyl hercynylcysteine S-oxide hydrolase (EC 3.5.1.118). Genes: egtC (KEK_08767, G7CFI2)
  gamma-L-glutamyl-hercynylcysteine S-oxide + H2O = S-(hercyn-2-yl)-L-cysteine S-oxide + L-glutamate [RHEA:42684]
Member: hercynylcysteine S-oxide lyase (EC 4.4.1.36). Genes: egtE (KEK_08757, G7CFI0)
  S-(hercyn-2-yl)-L-cysteine S-oxide + AH2 + H(+) = ergothioneine + pyruvate + A + NH4(+) [RHEA:42688]
